Malonyl-CoA biosynthesis in Heliophilum fasciatum

Class: Lipid metabolism. Proteins placed by automatic annotation (unreviewed entries).

Sub-pathway: malonyl-CoA from acetyl-CoA
Step 1 of 1: biotin carboxylase (EC 6.3.4.14). Genes: EDD73_10563 (A0A4R2RV10)
  N(6)-biotinyl-L-lysyl-[protein] + hydrogencarbonate + ATP = N(6)-carboxybiotinyl-L-lysyl-[protein] + ADP + phosphate + H(+) [RHEA:13501]
Step 1 of 1: acetyl-CoA carboxytransferase (EC 2.1.3.15). Genes: accA (EDD73_101161, A0A4R2RZC5), accD (EDD73_101162, A0A4R2RZN5)
  N(6)-carboxybiotinyl-L-lysyl-[protein] + acetyl-CoA = N(6)-biotinyl-L-lysyl-[protein] + malonyl-CoA [RHEA:54728]
